Phospholipid metabolism in Corynebacterium resistens DSM 45100

Class: Lipid metabolism. Proteins placed by automatic annotation (unreviewed entries).

Other members. Genes: pgsA1 (CRES_1218, F8DY15)
